Peptidoglycan biosynthesis in Brevibacillus antibioticus

Class: Cell wall biogenesis. Proteins placed by automatic annotation (unreviewed entries).

Member: D-alanine--D-alanine ligase (EC 6.3.2.4). Genes: ddl (E8L90_08685, A0A4U2Y5W1), vanG (E8L90_19960, A0A4U2Y9Z0), ddl (E8L90_12580, A0A4V6X5V8)
  2 D-alanine + ATP = D-alanyl-D-alanine + ADP + phosphate + H(+) [RHEA:11224]
Member: UDP-N-acetylmuramate dehydrogenase (EC 1.3.1.98). Genes: murB (E8L90_04130, A0A4U2Y2N5), murB (E8L90_03550, A0A4U2YGE2)
  UDP-N-acetyl-alpha-D-muramate + NADP(+) = UDP-N-acetyl-3-O-(1-carboxyvinyl)-alpha-D-glucosamine + NADPH + H(+) [RHEA:12248]
Member: glutamate racemase (EC 5.1.1.3). Genes: racE (E8L90_13950, A0A4U2YAT6)
  L-glutamate = D-glutamate [RHEA:12813]
Member: UDP-N-acetylmuramoyl-L-alanine--D-glutamate ligase (EC 6.3.2.9). Genes: murD (E8L90_04115, A0A4U2Y2P9)
  UDP-N-acetyl-alpha-D-muramoyl-L-alanine + D-glutamate + ATP = UDP-N-acetyl-alpha-D-muramoyl-L-alanyl-D-glutamate + ADP + phosphate + H(+) [RHEA:16429]
Member: UDP-N-acetylglucosamine 1-carboxyvinyltransferase (EC 2.5.1.7). Genes: murA (E8L90_04135, A0A4U2Y2N3), murA (E8L90_25585, A0A4U2YCD2), murA (E8L90_25855, A0A4U2YCH8)
  phosphoenolpyruvate + UDP-N-acetyl-alpha-D-glucosamine = UDP-N-acetyl-3-O-(1-carboxyvinyl)-alpha-D-glucosamine + phosphate [RHEA:18681]
Member: UDP-N-acetylmuramate--L-alanine ligase (EC 6.3.2.8). Genes: murC (E8L90_13755, A0A4U2Y882)
  UDP-N-acetyl-alpha-D-muramate + L-alanine + ATP = UDP-N-acetyl-alpha-D-muramoyl-L-alanine + ADP + phosphate + H(+) [RHEA:23372]
Member: UDP-N-acetylmuramoyl-L-alanyl-D-glutamate--2,6-diaminopimelate ligase (EC 6.3.2.13). Genes: murE (E8L90_04105, A0A4U2Y3P6)
  UDP-N-acetyl-alpha-D-muramoyl-L-alanyl-D-glutamate + meso-2,6-diaminopimelate + ATP = UDP-N-acetyl-alpha-D-muramoyl-L-alanyl-gamma-D-glutamyl-meso-2,6-diaminopimelate + ADP + phosphate + H(+) [RHEA:23676]
Member: UDP-N-acetylmuramoyl-tripeptide--D-alanyl-D-alanine ligase (EC 6.3.2.10). Genes: murF (E8L90_12535, A0A4U2Y7M7)
  D-alanyl-D-alanine + UDP-N-acetyl-alpha-D-muramoyl-L-alanyl-gamma-D-glutamyl-meso-2,6-diaminopimelate + ATP = UDP-N-acetyl-alpha-D-muramoyl-L-alanyl-gamma-D-glutamyl-meso-2,6-diaminopimeloyl-D-alanyl-D-alanine + ADP + phosphate + H(+) [RHEA:28374]
Member: phospho-N-acetylmuramoyl-pentapeptide-transferase (EC 2.7.8.13). Genes: mraY (E8L90_04110, A0A4U2Y3T6)
  UDP-N-acetyl-alpha-D-muramoyl-L-alanyl-gamma-D-glutamyl-meso-2,6-diaminopimeloyl-D-alanyl-D-alanine + di-trans,octa-cis-undecaprenyl phosphate = di-trans,octa-cis-undecaprenyl diphospho-N-acetyl-alpha-D-muramoyl-L-alanyl-D-glutamyl-meso-2,6-diaminopimeloyl-D-alanyl-D-alanine + UMP [RHEA:28386]
Member: undecaprenyldiphospho-muramoylpentapeptide beta-N-acetylglucosaminyltransferase (EC 2.4.1.227). Genes: murG (E8L90_04125, A0A4U2Y2N2), murG (E8L90_11300, A0A4U2Y713)
  di-trans,octa-cis-undecaprenyl diphospho-N-acetyl-alpha-D-muramoyl-L-alanyl-D-glutamyl-meso-2,6-diaminopimeloyl-D-alanyl-D-alanine + UDP-N-acetyl-alpha-D-glucosamine = di-trans,octa-cis-undecaprenyl diphospho-[N-acetyl-alpha-D-glucosaminyl-(1->4)]-N-acetyl-alpha-D-muramoyl-L-alanyl-D-glutamyl-meso-2,6-diaminopimeloyl-D-alanyl-D-alanine + UDP + H(+) [RHEA:31227]
Other members. Genes: E8L90_01750 (A0A4U2Y2M0), E8L90_12975 (A0A4U2Y6V4), E8L90_10775 (A0A4U2Y6Z1), murJ (E8L90_14575, A0A4U2Y9K1), E8L90_23250 (A0A4U2YCL3), amj (E8L90_25565, A0A4U2YEE0), E8L90_28165 (A0A4V5TJC6)
